Carbohydrate-active enzymes of one genome, by CAZy family (locus or protein name [GenBank protein]).
Glycoside Hydrolases (GH) in 25 proteins; GlycosylTransferases (GT) in 22 proteins; Carbohydrate Esterases (CE) in 4 proteins; Carbohydrate-Binding Modules (CBM) in 5 proteins

GH3
  Q7572_16610 (NagZ) [WZS47246.1]
GH23
  Q7572_02590 [WZS48186.1]
  Q7572_18145 [WZS47533.1]
  Q7572_04425 [WZS48509.1]
  Q7572_14580 [WZS46887.1]
  Q7572_05840 [WZS48769.1]
  Q7572_12030 [WZS46403.1]
  Q7572_14005 [WZS46778.1]
  Q7572_20650 [WZS49777.1]
  Q7572_04440 [WZS48512.1]
GH23+CBM50+CBM50+CBM50+CBM50+CBM50+CBM50+CBM50+CBM50
  Q7572_13120 [WZS46609.1]
GH24
  Q7572_14530 [WZS46877.1]
  Q7572_05885 [WZS48778.1]
  Q7572_09925 [WZS46018.1]
  Q7572_13960 [WZS46769.1]
  Q7572_19415 [WZS49661.1]
  Q7572_20005 [WZS49786.1]
GH25
  Q7572_18095 [WZS47524.1]
GH103
  Q7572_20340 (MltB) [WZS49719.1]
  Q7572_19125 [WZS47694.1]
GH108
  Q7572_12260 [WZS46448.1]
  Q7572_11995 [WZS46396.1]
GHnc
  Q7572_05040 (MltG) [WZS48617.1]
  Q7572_20335 [WZS49718.1]
GT2
  Q7572_06445 [WZS48876.1]
  Q7572_05255 [WZS48657.1]
  Q7572_13745 (PgaC) [WZS46726.1]
  Q7572_03015 [WZS48258.1]
  Q7572_06900 (PgaC) [WZS48958.1]
  Q7572_18800 [WZS47637.1]
GT4
  Q7572_18805 [WZS47638.1]
  Q7572_16600 [WZS49553.1]
  Q7572_03020 [WZS48259.1]
  Q7572_16935 [WZS47307.1]
GT19
  Q7572_09605 (LpxB) [WZS45962.1]
GT20
  Q7572_15010 [WZS46967.1]
GT25
  Q7572_03030 [WZS48261.1]
GT28
  Q7572_00840 (MurG) [WZS47868.1]
GT30
  Q7572_00955 [WZS47891.1]
GT51
  Q7572_06050 (MrcB) [WZS48807.1]
  Q7572_13495 (MtgA) [WZS46679.1]
  Q7572_01710 (PonA) [WZS48025.1]
GT119
  Q7572_17870 (FtsW) [WZS47479.1]
  Q7572_20345 (RodA) [WZS49720.1]
GT122
  Q7572_18810 [WZS47639.1]
GTnc
  Q7572_18815 [WZS47640.1]
CE4
  Q7572_00770 (PuuE) [WZS47854.1]
  Q7572_06895 (PgaB) [WZS48957.1]
CE4+GH153
  Q7572_13750 (PgaB) [WZS46727.1]
CE11
  Q7572_00870 (LpxC) [WZS47874.1]
CBM50
  Q7572_19335 [WZS49645.1]
  Q7572_18215 [WZS47541.1]
  Q7572_05555 [WZS48714.1]
  Q7572_14925 (LysM) [WZS46950.1]

This is Acinetobacter nosocomialis 2014S01-097.